Organism: Arabis alpina
Source: PlantRegMap
Method: promoter motif matches that lie in conserved elements or pass the FunTFBS conservation filter

Targets with a functional binding site (FunTFBS) (69):
AALP_AA1G058600, AALP_AA1G106900, AALP_AA1G267300, AALP_AA1G285400, AALP_AA1G308800, AALP_AA1G314800, AALP_AA1G325500, AALP_AA1G349400, AALP_AA1G349500, AALP_AA1G349700, AALP_AA1G349800, AALP_AA2G048200, AALP_AA2G054100, AALP_AA2G115500, AALP_AA2G118700, AALP_AA2G168800, AALP_AA2G236200, AALP_AA2G256300, AALP_AA3G028500, AALP_AA3G061700, AALP_AA3G064200, AALP_AA3G086600, AALP_AA3G265700, AALP_AA3G269100, AALP_AA3G314900,
AALP_AA4G022300, AALP_AA4G022400, AALP_AA4G041700, AALP_AA4G061100, AALP_AA4G194800, AALP_AA4G246900, AALP_AA4G247000, AALP_AA5G040900, AALP_AA5G058700, AALP_AA5G098300, AALP_AA5G108900, AALP_AA5G170000, AALP_AA5G219300, AALP_AA5G222300, AALP_AA5G234100, AALP_AA5G268800, AALP_AA5G269100, AALP_AA5G279700, AALP_AA6G028000, AALP_AA6G143100, AALP_AA6G152800, AALP_AA6G185600, AALP_AA6G209400, AALP_AA6G300300, AALP_AA7G041200,
AALP_AA7G143200, AALP_AA7G190800, AALP_AA7G210100, AALP_AA8G029400, AALP_AA8G042800, AALP_AA8G046100, AALP_AA8G074100, AALP_AA8G119600, AALP_AA8G261300, AALP_AA8G261400, AALP_AA8G309500, AALP_AA8G316500, AALP_AA8G470100, AALP_AA8G472800, AALP_AAs45426U000200, AALP_AAs50735U000200, AALP_AAs59400U000600, AALP_AAs67696U000400, AALP_AAs70859U000100

Targets with a motif in a conserved element (168):
AALP_AA5G031100, AALP_AA2G047700, AALP_AA1G120700, AALP_AA5G024900, AALP_AA7G110900, AALP_AA1G120800, AALP_AA4G174900, AALP_AA3G099200, AALP_AA1G200100, AALP_AA5G048000, AALP_AA3G350500, AALP_AA1G022000, AALP_AA4G232700, AALP_AA2G236900, AALP_AA8G019600, AALP_AA1G101000, AALP_AA3G209700, AALP_AA1G203500, AALP_AA8G400500, AALP_AA5G147100, AALP_AA2G092000, AALP_AA5G040600, AALP_AA1G004900, AALP_AA1G240900, AALP_AA3G066600,
AALP_AA1G212200, AALP_AA5G200500, AALP_AA2G211000, AALP_AA2G154100, AALP_AA3G119600, AALP_AA3G123800, AALP_AA3G280700, AALP_AA6G124800, AALP_AA8G334100, AALP_AA5G281900, AALP_AA8G396100, AALP_AA5G188600, AALP_AA7G239900, AALP_AA8G489900, AALP_AA3G130600, AALP_AA6G094200, AALP_AA8G048600, AALP_AA8G425300, AALP_AA5G149700, AALP_AA5G089100, AALP_AA5G259100, AALP_AA8G406400, AALP_AA8G091000, AALP_AA8G445900, AALP_AA1G098300,
AALP_AA8G500700, AALP_AA6G234000, AALP_AA3G054200, AALP_AA2G200400, AALP_AA6G041300, AALP_AA3G341800, AALP_AA8G257800, AALP_AA6G228900, AALP_AA2G095100, AALP_AA4G152000, AALP_AA6G100900, AALP_AA2G050600, AALP_AA7G063500, AALP_AA4G154700, AALP_AA5G196900, AALP_AA2G175000, AALP_AA3G298800, AALP_AA1G011600, AALP_AA5G207900, AALP_AA1G120500, AALP_AA6G205700, AALP_AA1G304500, AALP_AA1G195500, AALP_AA5G137800, AALP_AA4G015000,
AALP_AA3G093000, AALP_AA4G073800, AALP_AA4G214100, AALP_AA2G228300, AALP_AA8G502600, AALP_AA3G140400, AALP_AA7G001500, AALP_AA7G130900, AALP_AA8G276000, AALP_AA3G249900, AALP_AA1G143000, AALP_AA8G045700, AALP_AA2G102000, AALP_AA8G508800, AALP_AA1G245700, AALP_AA7G268000, AALP_AA6G278500, AALP_AA8G079300, AALP_AA3G280600, AALP_AA2G237000, AALP_AA8G423100, AALP_AA8G309400, AALP_AA4G095900, AALP_AA4G056600, AALP_AA8G047200,
AALP_AA4G056300, AALP_AA3G051200, AALP_AA5G093500, AALP_AA3G093100, AALP_AA8G409100, AALP_AA5G038800, AALP_AA3G157100, AALP_AAs50386U000200, AALP_AA3G087900, AALP_AA1G154100, AALP_AA2G166600, AALP_AA3G338400, AALP_AA1G069900, AALP_AA5G166600, AALP_AA8G503500, AALP_AA4G043100, AALP_AA2G180400, AALP_AA7G034300, AALP_AA6G030600, AALP_AA8G090900, AALP_AA6G275300, AALP_AA2G148600, AALP_AA3G009000, AALP_AAs67696U000200, AALP_AA3G195100,
AALP_AA1G232800, AALP_AA5G131900, AALP_AA8G168600, AALP_AA5G177800, AALP_AA3G063600, AALP_AA5G268900, AALP_AA3G099700, AALP_AA8G140000, AALP_AA8G473500, AALP_AA7G094400, AALP_AA4G253100, AALP_AA8G472200, AALP_AA3G252600, AALP_AA6G192900, AALP_AAs61025U000100, AALP_AA1G259100, AALP_AA8G096800, AALP_AA4G205200, AALP_AA1G044300, AALP_AA3G225900, AALP_AA2G256400, AALP_AA1G151600, AALP_AA3G049100, AALP_AA1G271400, AALP_AA8G308800,
AALP_AA8G376900, MOCS3, AALP_AA4G194900, AALP_AA3G009100, AALP_AA1G277100, AALP_AAs60756U000100, AALP_AA1G017400, AALP_AA3G079500, AALP_AA3G337900, AALP_AA1G108100, AALP_AA5G261800, AALP_AA5G093600, AALP_AA4G041800, AALP_AA3G342700, AALP_AA1G143100, AALP_AA5G037000, AALP_AA8G454900, AALP_AA3G212400

Regulon: AALP_AA7G063500 targets
